LPS lipid A biosynthesis in Pacificimonas flava

Class: Bacterial outer membrane biogenesis. Proteins placed by automatic annotation (unreviewed entries).

Member: UDP-N-acetylglucosamine diphosphorylase (EC 2.7.7.23); glucosamine-1-phosphate N-acetyltransferase (EC 2.3.1.157). Genes: glmU (C725_0156, M2TQZ9)
  N-acetyl-alpha-D-glucosamine 1-phosphate + UTP + H(+) = UDP-N-acetyl-alpha-D-glucosamine + diphosphate [RHEA:13509]
  alpha-D-glucosamine 1-phosphate + acetyl-CoA = N-acetyl-alpha-D-glucosamine 1-phosphate + CoA + H(+) [RHEA:13725]
Member: glucosamine-1-phosphate N-acetyltransferase (EC 2.3.1.157); UDP-N-acetylglucosamine diphosphorylase (EC 2.7.7.23). Genes: glmU (B5C34_11120, A0A219B6H7)
  alpha-D-glucosamine 1-phosphate + acetyl-CoA = N-acetyl-alpha-D-glucosamine 1-phosphate + CoA + H(+) [RHEA:13725]
  N-acetyl-alpha-D-glucosamine 1-phosphate + UTP + H(+) = UDP-N-acetyl-alpha-D-glucosamine + diphosphate [RHEA:13509]
